2-deoxy-D-ribose 1-phosphate degradation in Vanessa tameamea

Class: Carbohydrate degradation. Proteins placed by automatic annotation (unreviewed entries).

Sub-pathway: D-glyceraldehyde 3-phosphate and acetaldehyde from 2-deoxy-alpha-D-ribose 1-phosphate
Step 2 of 2: deoxyribose-phosphate aldolase (EC 4.1.2.4). Genes: LOC113393545 (A0A8B8HNY5)
  2-deoxy-D-ribose 5-phosphate = D-glyceraldehyde 3-phosphate + acetaldehyde [RHEA:12821]
